A KEGG organism pathway
Organism: Miniopterus natalensis (Natal long-fingered bat) (Eukaryotes > Animals > Mammals > Chiroptera)
The steps and any description are KEGG's general ones. This genome's genes are matched to them by orthology.

Interactions and regulation (reference wiring, genes placed by orthology)
* Corticosterone indirectly induces expression of PNPLA2.
* PNPLA2 binds ABHD5.
* TSHB/CGA activates TSHR.
* TSHR activates GNAS/107529353 [GNAS].
* GNAS/107529353 [GNAS] activates ADCY1 group (ADCY1, ADCY2, ADCY3, ADCY4, ADCY5, ADCY6, ADCY7, ADCY8, ADCY9).
* ADCY1 group activates 3',5'-Cyclic AMP.
* 3',5'-Cyclic AMP activates PRKACA/PRKACB.
* PRKACA/PRKACB activates PLIN1 and LIPE by phosphorylation.
* L-Adrenaline activates ADRB1/ADRB2/ADRB3.
* ADRB1/ADRB2/ADRB3 activates GNAS/107529353 [GNAS].
* L-Noradrenaline activates ADRB1/ADRB2/ADRB3.
* 107539508 [FABP4] binds Fatty acid.
* NPPA activates NPR1.
* NPR1 activates 3',5'-Cyclic GMP.
* 3',5'-Cyclic GMP activates PRKG1/PRKG2.
* PRKG1/PRKG2 activates PLIN1 and LIPE by phosphorylation.
* INSR activates IRS1/IRS2/IRS4.
* INSR indirectly activates 107539806 [PLA2G16]/107539779 [PLA2G16].
* INSR indirectly represses expression of PNPLA2.
* 107539806 [PLA2G16]/107539779 [PLA2G16] activates Arachidonate.
* IRS1/IRS2/IRS4 activates PIK3CB group (PIK3CB, PIK3CD, PIK3CA, PIK3R3, PIK3R1, PIK3R2).
* PIK3CB group indirectly activates AKT1/AKT3/AKT2.
* AKT1/AKT3/AKT2 activates PDE3B.
* Adenosine activates ADORA1.
* ADORA1 activates GNAI3/GNAI1/GNAI2.
* GNAI3/GNAI1/GNAI2 inhibits ADCY1 group.
* Prostaglandin E2 activates PTGER3.
* PTGER3 activates GNAI3/GNAI1/GNAI2.
* NPY1R activates GNAI3/GNAI1/GNAI2.

Genes
* TSHB (107545279): thyrotropin subunit beta [K05251]
* CGA (107532807): glycoprotein hormones alpha chain [K08522]
* TSHR (107542654): thyrotropin receptor [K04249]
* ADRB1 (107536422): beta-1 adrenergic receptor [K04141]
* ADRB2 (107540586): beta-2 adrenergic receptor [K04142]
* ADRB3 (107535434): LOW QUALITY PROTEIN: beta-3 adrenergic receptor [K04143]
* GNAS (107529329): guanine nucleotide-binding protein G(s) subunit alpha isoforms short isoform X1 [K04632]
* 107529353: neuroendocrine secretory protein 55-like [K04632]
* ADCY1 (107526004): adenylate cyclase type 1 [K08041; EC 4.6.1.1]
* ADCY2 (107540528): adenylate cyclase type 2 [K08042; EC 4.6.1.1]
* ADCY3 (107534062): adenylate cyclase type 3 [K08043; EC 4.6.1.1]
* ADCY4 (107531740): adenylate cyclase type 4 [K08044; EC 4.6.1.1]
* ADCY5 (107527242): adenylate cyclase type 5 isoform X1 [K08045; EC 4.6.1.1]
* ADCY6 (107528232): adenylate cyclase type 6 isoform X1 [K08046; EC 4.6.1.1]
* ADCY7 (107531029): adenylate cyclase type 7 [K08047; EC 4.6.1.1]
* ADCY8 (107539500): adenylate cyclase type 8 isoform X1 [K08048; EC 4.6.1.1]
* ADCY9 (107535777): adenylate cyclase type 9 isoform X1 [K08049; EC 4.6.1.1]
* PRKACA (107544336): cAMP-dependent protein kinase catalytic subunit alpha [K04345; EC 2.7.11.11]
* PRKACB (107543188): cAMP-dependent protein kinase catalytic subunit beta isoform X1 [K04345; EC 2.7.11.11]
* NPPA (107531532): natriuretic peptides A [K12334]
* NPR1 (107543755): atrial natriuretic peptide receptor 1 [K12323; EC 4.6.1.2]
* PRKG1 (107543282): cGMP-dependent protein kinase 1 [K07376; EC 2.7.11.12]
* PRKG2 (107537152): cGMP-dependent protein kinase 2 isoform X1 [K19477; EC 2.7.11.12]
* PLIN1 (107540409): perilipin-1 [K08768]
* LIPE (107534157): hormone-sensitive lipase [K07188; EC 3.1.1.79]
* PNPLA2 (107542321): patatin-like phospholipase domain-containing protein 2 [K16816; EC 3.1.1.3]
* ABHD5 (107524316): 1-acylglycerol-3-phosphate O-acyltransferase ABHD5 [K13699; EC 2.3.1.51]
* MGLL (107525212): monoglyceride lipase [K01054; EC 3.1.1.23]
* 107539508: fatty acid-binding protein, adipocyte [K08753]
* AQP7 (107544890): aquaporin-7 isoform X1 [K08771]
* INSR (107540632): insulin receptor [K04527; EC 2.7.10.1]
* IRS1 (107525521): LOW QUALITY PROTEIN: insulin receptor substrate 1 [K16172]
* IRS2 (107530378): LOW QUALITY PROTEIN: insulin receptor substrate 2 [K07187]
* IRS4 (107526265): insulin receptor substrate 4 [K17446]
* PIK3CB (107532628): phosphatidylinositol 4,5-bisphosphate 3-kinase catalytic subunit beta isoform isoform X1 [K00922; EC 2.7.1.153]
* PIK3CD (107538463): phosphatidylinositol 4,5-bisphosphate 3-kinase catalytic subunit delta isoform [K00922; EC 2.7.1.153]
* PIK3CA (107541106): phosphatidylinositol 4,5-bisphosphate 3-kinase catalytic subunit alpha isoform [K00922; EC 2.7.1.153]
* PIK3R3 (107526728): phosphatidylinositol 3-kinase regulatory subunit gamma [K02649]
* PIK3R1 (107529317): phosphatidylinositol 3-kinase regulatory subunit alpha isoform X1 [K02649]
* PIK3R2 (107535325): phosphatidylinositol 3-kinase regulatory subunit beta [K02649]
* AKT1 (107542383): RAC-alpha serine/threonine-protein kinase [K04456; EC 2.7.11.1]
* AKT3 (107528331): RAC-gamma serine/threonine-protein kinase isoform X1 [K04456; EC 2.7.11.1]
* AKT2 (107534199): RAC-beta serine/threonine-protein kinase isoform X1 [K04456; EC 2.7.11.1]
* PDE3B (107546709): cGMP-inhibited 3',5'-cyclic phosphodiesterase B [K13296; EC 3.1.4.17]
* 107539806: HRAS-like suppressor 3 [K16817; EC 3.1.1.32, 3.1.1.4]
* 107539779: HRAS-like suppressor 3 [K16817; EC 3.1.1.32, 3.1.1.4]
* PTGS1 (107535587): prostaglandin G/H synthase 1 [K00509; EC 1.14.99.1]
* PTGS2 (107546245): prostaglandin G/H synthase 2 [K11987; EC 1.14.99.1]
* ADORA1 (107536004): adenosine receptor A1 [K04265]
* PTGER3 (107540123): prostaglandin E2 receptor EP3 subtype [K04260]
* NPY1R (107527501): neuropeptide Y receptor type 1 [K04204]
* GNAI3 (107545320): guanine nucleotide-binding protein G(k) subunit alpha [K04630]
* GNAI1 (107540752): guanine nucleotide-binding protein G(i) subunit alpha-1 [K04630]
* GNAI2 (107545079): guanine nucleotide-binding protein G(i) subunit alpha-2 [K04630]

Compounds on the reference map, across all species
AMP; Glycerol; Fatty acid; Diacylglycerol; Adenosine; Arachidonate; Triacylglycerol; L-Noradrenaline; 3',5'-Cyclic AMP; Prostaglandin E2; L-Adrenaline; 3',5'-Cyclic GMP; 1-Acylglycerol; Corticosterone

This pathway is Regulation of lipolysis in adipocytes - Miniopterus natalensis (Natal long-fingered bat).
KEGG pathway mna04923
Class: Organismal Systems > Endocrine system

Lipolysis in adipocytes, the hydrolysis of triacylglycerol (TAG) to release fatty acids (FAs) and glycerol for use by other organs as energy substrates, is a unique function of white adipose tissue. Lipolysis is under tight hormonal control. During fasting, catecholamines, by binding to Gs-coupled-adrenergic receptors (-AR), activate adenylate cyclase (AC) to increase cAMP and activate protein kinase A (PKA). PKA phosphorylates target protein such as hormone-sensitive lipase (HSL) and perilipin 1 (PLIN). PLIN phosphorylation is a key event in the sequential activation of TAG hydrolysis involving adipose triglyceride lipase (ATGL), HSL, and monoglyceride lipase (MGL). During the fed state, insulin, through activation of phosphodiesterase-3B (PDE-3B), inhibits catecholamine-induced lipolysis via the degradation of cAMP.

Related pathways
* Glycerolipid metabolism; Arachidonic acid metabolism; cGMP-PKG signaling pathway; cAMP signaling pathway; Insulin signaling pathway
